Lipid IV(A) biosynthesis in Pannonibacter indicus

Class: Glycolipid biosynthesis. Proteins placed by automatic annotation (unreviewed entries).

Sub-pathway: lipid IV(A) from (3R)-3-hydroxytetradecanoyl-[acyl-carrier-protein] and UDP-N-acetyl-alpha-D-glucosamine
Step 1 of 6: acyl-[acyl-carrier-protein]--UDP-N-acetylglucosamine O-acyltransferase (EC 2.3.1.129). Genes: lpxA (Ga0061067_10440, A0A0K6HXF6)
  a (3R)-hydroxyacyl-[ACP] + UDP-N-acetyl-alpha-D-glucosamine = a UDP-3-O-[(3R)-3-hydroxyacyl]-N-acetyl-alpha-D-glucosamine + holo-[ACP] [RHEA:67812]
Step 2 of 6: UDP-3-O-acyl-N-acetylglucosamine deacetylase (EC 3.5.1.108). Genes: lpxC (Ga0061067_101199, A0A0K6HM51)
  a UDP-3-O-[(3R)-3-hydroxyacyl]-N-acetyl-alpha-D-glucosamine + H2O = a UDP-3-O-[(3R)-3-hydroxyacyl]-alpha-D-glucosamine + acetate [RHEA:67816]
Step 6 of 6: tetraacyldisaccharide 4'-kinase (EC 2.7.1.130). Genes: lpxK (Ga0061067_103324, A0A0K6HV89)
  a lipid A disaccharide + ATP = a lipid IVA + ADP + H(+) [RHEA:67840]
